Lipoprotein biosynthesis (signal peptide cleavage) in Tautonia plasticadhaerens

Class: Protein modification. Proteins placed by automatic annotation (unreviewed entries).

Other members. Genes: lspA (ElP_11950, A0A518GXK0)
